Glycine biosynthesis in Caulobacter radicis

Class: Amino-acid biosynthesis. Proteins placed by automatic annotation (unreviewed entries).

Sub-pathway: glycine from L-serine
Step 1 of 1: glycine hydroxymethyltransferase (EC 2.1.2.1). Genes: glyA (DDF65_01900, A0A2T9JX52)
  (6R)-5,10-methylene-5,6,7,8-tetrahydrofolate + glycine + H2O = (6S)-5,6,7,8-tetrahydrofolate + L-serine [RHEA:15481]
